# Srsf11
Organism: Mus musculus (translated from human by orthology)
Evidence: text mining, prediction, high-throughput screens or automatic expansion of pathway diagrams; not curated as such by hand
Identifier: Q3UIX4

Text-mined or predicted regulation:
Phosphorylation at Ser200 by Egf [BEL-Large-Corpus; PMID 17081983]